One subsystem of EMBL GEMs Glaciecola pallidula DSM 14239 ACAM 615, a genome-scale metabolic model of Glaciecola pallidula DSM 14239 ACAM 615: 15 reactions and 16 genes.
The model file names no subsystems; reactions are grouped by the subsystem or pathway that their identifiers have in BiGG, VMH, KEGG or MetaCyc, so a group may be only a fragment of its pathway.

- 2-Amino-4-hydroxy-6-(erythro-1,2,3-trihydroxypropyl)dihydropteridine triphosphate + 3 H2O => Dihydroneopterin + 2 H+ + 3 Phosphate in the cytosol. Alkaline phosphatase  Dihydroneopterin (EC 3.1.3.1), encoded by WP_006009627.1 or WP_006012466.1.
- Glycolaldehyde + H2O + NAD+ => Glycolate + 2 H+ + NADH in the cytosol. Glycolaldehyde dehydrogenase (EC 1.2.1.21), encoded by WP_006011635.1 or WP_006014133.1.
- ATP + 2 Amino 4 hydroxy 6 hydroxymethyl 7 8 dihydropteridine => AMP + H+ + 2 Amino 4 hydroxy 6 hydroxymethyl 7 8 dihydropteridine diphosphate in the cytosol. 2-amino-4-hydroxy-6-hydroxymethyldihydropteridine diphosphokinase, encoded by WP_006013760.1.
- 4-Aminobenzoate + 2 Amino 4 hydroxy 6 hydroxymethyl 7 8 dihydropteridine diphosphate => Dihydropteroate + Diphosphate in the cytosol. Dihydropteroate synthase (EC 2.5.1.15), encoded by WP_081585758.1.
- 7,8-Dihydrofolate + NADP+ <=> NADPH + Folate in the cytosol. Dihydrofolate reductase, encoded by WP_026843663.1.
- NADPH + Folate => 7,8-Dihydrofolate + NADP+ in the cytosol. Folate reductase (EC 1.5.1.3), no gene assigned.
- 5-Formyltetrahydrofolate + H+ => H2O + 5,10-Methenyltetrahydrofolate in the cytosol. Aminomethyltransferase (EC 2.1.2.10), encoded by WP_006012715.1.
- H2O + 5,10-Methenyltetrahydrofolate <=> 10-Formyltetrahydrofolate + H+ in the cytosol. Methenyltetrahydrofolate cyclohydrolase (EC 3.5.4.9), encoded by WP_006009987.1.
- 10-Formyltetrahydrofolate + H2O => Formate + H+ + 5,6,7,8-Tetrahydrofolate in the cytosol. Formyltetrahydrofolate deformylase (EC 3.5.1.10), encoded by WP_026843316.1.
- Glycine + NAD+ + 5,6,7,8-Tetrahydrofolate => CO2 + 5,10-Methylenetetrahydrofolate + NADH + Ammonium in the cytosol. Glycine Cleavage System (EC 2.1.2.10), encoded by WP_006012930.1 and WP_006012931.1 and WP_006012933.1 and WP_006015687.1.
- 5,10-Methylenetetrahydrofolate + NADP+ <=> 5,10-Methenyltetrahydrofolate + NADPH in the cytosol. Methylenetetrahydrofolate dehydrogenase (NADP) (EC 1.5.1.5), encoded by WP_006009987.1.
- H2O + 5,10-Methenyltetrahydrofolate => 5-Formyltetrahydrofolate + H+ in the cytosol. Tetrahydrofolate aminomethyltransferase (EC 2.1.2.10), encoded by WP_006011214.1.
- 5-Formyltetrahydrofolate + L-Glutamate + H+ => 5,6,7,8-Tetrahydrofolate + N-Formyl-L-glutamate in the cytosol. 5-Formyltetrahydrofolate (EC 2.1.2.5), no gene assigned.
- 2 H+ + 5,10-Methylenetetrahydrofolate + NADH => 5-Methyltetrahydrofolate + NAD+ in the cytosol. 5,10-methylenetetrahydrofolate reductase (NADH) (EC 1.5.1.20), encoded by WP_006013586.1.
- H+ + 5,10-Methylenetetrahydrofolate + NADH => 5-Methyltetrahydrofolate + NAD+ in the cytosol. 5,10-methylenetetrahydrofolate reductase (NADH) (EC 1.5.1.20), encoded by WP_006013586.1.

Subsystem: Folate Metabolism